Protoporphyrin-IX biosynthesis in Dendroctonus ponderosae

Class: Porphyrin-containing compound metabolism. Proteins placed by automatic annotation (unreviewed entries).

Sub-pathway: 5-aminolevulinate from glycine
Step 1 of 1: 5-aminolevulinate synthase (EC 2.3.1.37). Genes: J3JWY5
  succinyl-CoA + glycine + H(+) = 5-aminolevulinate + CO2 + CoA [RHEA:12921]

Sub-pathway: coproporphyrinogen-III from 5-aminolevulinate
Step 1 of 4: porphobilinogen synthase (EC 4.2.1.24). Genes: J3JVW8
  2 5-aminolevulinate = porphobilinogen + 2 H2O + H(+) [RHEA:24064]

Sub-pathway: protoporphyrin-IX from protoporphyrinogen-IX
Step 1 of 1: protoporphyrinogen oxidase (EC 1.3.3.4). Genes: J3JYB3
  protoporphyrinogen IX + 3 O2 = protoporphyrin IX + 3 H2O2 [RHEA:25576]

Not placed at a step:
Other members. Genes: J3JTU5
